Starch biosynthesis in Beta vulgaris subsp. vulgaris

Class: Glycan biosynthesis. Proteins placed by automatic annotation (unreviewed entries).

Member: glucose-1-phosphate adenylyltransferase (EC 2.7.7.27). Genes: BVRB_004380 (A0A0J8B4D9), BVRB_9g206950 (A0A0J8BQG2)
  alpha-D-glucose 1-phosphate + ATP + H(+) = ADP-alpha-D-glucose + diphosphate [RHEA:12120]
Member: starch synthase (EC 2.4.1.21). Genes: BVRB_002560 (A0A0J8B523), BVRB_5g125350 (A0A0J8B8M2)
  [(1->4)-alpha-D-glucosyl](n) + ADP-alpha-D-glucose = [(1->4)-alpha-D-glucosyl](n+1) + ADP + H(+) [RHEA:18189]
Other members. Genes: BVRB_000130 (A0A0J8B4Z8)
